EMBL GEMs Paracoccus alcaliphilus DSM 8512: Energy Metabolism
Organism: Paracoccus alcaliphilus DSM 8512
3 reactions and 1 gene.
The model file names no subsystems; reactions are grouped by the subsystem or pathway that their identifiers have in BiGG, VMH, KEGG or MetaCyc, so a group may be only a fragment of its pathway.

- 4 H+ [cytosol] + 0.5 O2 [cytosol] + 2 Ferrocytochrome C [cytosol] -> H2O [cytosol] + 2 H+ [periplasm] + 2 Ferricytochrome c [cytosol]. Cytochrome-c oxidase (2 protons translocated) periplasm (EC 1.9.3.1), no gene assigned.
- Ferrocytochrome c C42H53FeN8O6S2 + Ferricytochrome c <-> Ferricytochrome b + Ferrocytochrome C in the cytosol. Cytochrome b Cytochrome c electron transfer, encoded by WP_090614696.1.
- Menaquinol 8 [cytosol] + 2 Ferricytochrome b [cytosol] -> Menaquinone 8 [cytosol] + 2 H+ [periplasm] + 2 Ferrocytochrome c C42H53FeN8O6S2 [cytosol]. Cytochrome b Menaquinone oxidoreductase, no gene assigned.